Carbohydrate-active enzymes of one genome, by CAZy family (locus or protein name [GenBank protein]).
Glycoside Hydrolases (GH) in 44 proteins; GlycosylTransferases (GT) in 92 proteins; Carbohydrate Esterases (CE) in 5 proteins; Carbohydrate-Binding Modules (CBM) in 8 proteins

GH2 (1): LRS73_09135 [UHC17984.1]
GH3 (1): LRS73_15840 (NagZ) [UHC14051.1]
GH4 (1): LRS73_06925 [UHC17603.1]
GH5 (1): LRS73_09215 [UHC17999.1]
GH8 (2): LRS73_25220 (fragment) [UHC15765.1]; LRS73_26050 [UHC15906.1]
GH13 (3): LRS73_10070 [UHC18149.1]; LRS73_04690 (TreS) [UHC17205.1]; LRS73_21590 [UHC19117.1]
GH13+GH13 (1): LRS73_04685 [UHC17204.1]
GH15 (3): LRS73_18345 [UHC14506.1]; LRS73_00650 [UHC16489.1]; LRS73_04920 [UHC17245.1]
GH16 (2): LRS73_01805 [UHC16690.1]; LRS73_01820 [UHC16693.1]
GH23 (5): LRS73_31075 [UHC19837.1]; LRS73_20070 [UHC14820.1]; LRS73_11625 [UHC18427.1]; LRS73_02475 [UHC16807.1]; LRS73_01355 [UHC16609.1]
GH25 (1): LRS73_26605 [UHC16006.1]
GH65 (2): LRS73_34000 [UHC19996.1]; LRS73_27000 [UHC16083.1]
GH77+GH13 (1): LRS73_04680 [UHC17203.1]
GH102 (1): LRS73_13285 [UHC18734.1]
GH103 (4): LRS73_19855 [UHC14778.1]; LRS73_16230 [UHC14126.1]; LRS73_20295 [UHC14862.1]; LRS73_05145 [UHC17283.1]
GH108 (1): LRS73_26960 [UHC16077.1]
GH133 (1): LRS73_25935 [UHC15886.1]
GH176 (1): LRS73_27510 [UHC19181.1]
GH186 (3): LRS73_21580 [UHC15098.1]; LRS73_27610 [UHC16193.1]; LRS73_31035 [UHC19306.1]
GHnc (4): LRS73_35370 (fragment) [UHC20419.1]; LRS73_24655 [UHC15657.1]; LRS73_25930 [UHC15885.1]; LRS73_22470 [UHC15259.1]
GT1 (3): LRS73_25325 [UHC15776.1]; LRS73_25340 [UHC15779.1]; LRS73_07835 (fragment) [UHC17764.1]
GT2 (26): LRS73_31040 (MdoH) [UHC19836.1]; LRS73_31210 [UHC19336.1]; LRS73_29785 [UHC19707.1]; LRS73_21520 [UHC15088.1]; LRS73_27330 [UHC16141.1]; LRS73_23945 [UHC15521.1]; LRS73_21525 [UHC15089.1]; LRS73_20435 [UHC14887.1]; LRS73_17635 [UHC14381.1]; LRS73_23050 [UHC15364.1]; LRS73_02635 [UHC16837.1]; LRS73_06995 [UHC17615.1]; LRS73_01185 [UHC16581.1]; LRS73_12900 (MdoH) [UHC18663.1]; LRS73_03535 [UHC17000.1]; LRS73_09670 [UHC18082.1]; LRS73_23940 [UHC19150.1]; LRS73_12135 [UHC18523.1]; LRS73_10600 [UHC18249.1]; LRS73_06985 [UHC17613.1]; LRS73_09795 (MdoH) [UHC18103.1]; LRS73_26040 (BcsA) [UHC19172.1]; LRS73_01755 [UHC16682.1]; LRS73_11415 [UHC18390.1]; LRS73_01970 [UHC18901.1]; LRS73_19040 [UHC19084.1]
GT2+GT139 (1): LRS73_18815 [UHC14592.1]
GT2+GT2 (1): LRS73_19205 [UHC19087.1]
GT2+GT4 (2): LRS73_22325 [UHC15234.1]; LRS73_01735 [UHC16678.1]
GT2+GTnc (1): LRS73_14385 [UHC13784.1]
GT4 (26): LRS73_28740 [UHC19522.1]; LRS73_30110 [UHC19761.1]; LRS73_20430 [UHC14886.1]; LRS73_25700 [UHC15841.1]; LRS73_27340 [UHC16143.1]; LRS73_25745 [UHC15850.1]; LRS73_26590 [UHC16003.1]; LRS73_27520 [UHC16176.1]; LRS73_00735 [UHC16505.1]; LRS73_25330 (fragment) [UHC15777.1]; LRS73_27505 [UHC16174.1]; LRS73_00245 [UHC16418.1]; LRS73_25335 [UHC15778.1]; LRS73_02810 [UHC18913.1]; LRS73_06970 [UHC17610.1]; LRS73_06920 [UHC17602.1]; LRS73_09780 [UHC18100.1]; LRS73_01655 [UHC16665.1]; LRS73_01390 [UHC16616.1]; LRS73_03090 [UHC16922.1]; LRS73_06980 [UHC17612.1]; LRS73_05010 [UHC17257.1]; LRS73_12915 [UHC18665.1]; LRS73_09210 [UHC17998.1]; LRS73_07000 [UHC17616.1]; LRS73_06975 [UHC17611.1]
GT5 (1): LRS73_21595 (GlgA) [UHC19118.1]
GT19 (1): LRS73_22920 (LpxB) [UHC15343.1]
GT20 (1): LRS73_26155 [UHC15925.1]
GT21 (2): LRS73_30225 (HpnI) [UHC19783.1]; LRS73_25215 [UHC15764.1]
GT26 (3): LRS73_20390 [UHC14878.1]; LRS73_25740 [UHC15849.1]; LRS73_09225 [UHC18001.1]
GT28 (1): LRS73_23540 [UHC15447.1]
GT30 (1): LRS73_06550 [UHC17540.1]
GT35 (1): LRS73_21585 [UHC15099.1]
GT51 (8): LRS73_31580 [UHC19406.1]; LRS73_14740 [UHC13850.1]; LRS73_25360 [UHC15783.1]; LRS73_23590 (PbpC) [UHC15456.1]; LRS73_01580 [UHC16650.1]; LRS73_01520 (MtgA) [UHC16639.1]; LRS73_24530 [UHC19153.1]; LRS73_03385 [UHC16974.1]
GT90 (1): LRS73_28755 [UHC19525.1]
GT107+GT107 (1): LRS73_19240 [UHC14664.1]
GT119 (1): LRS73_23545 [UHC15448.1]
GT121 (2): LRS73_08665 [UHC17904.1]; LRS73_18275 [UHC14493.1]
GTnc (4): LRS73_09235 [UHC18003.1]; LRS73_06965 [UHC17609.1]; LRS73_06990 [UHC17614.1]; LRS73_01785 [UHC16688.1]
CE4 (3): LRS73_33070 [UHC20187.1]; LRS73_29800 [UHC19710.1]; LRS73_30105 (PuuE) [UHC19760.1]
CE11 (2): LRS73_15295 [UHC13953.1]; LRS73_23500 (LpxC) [UHC15439.1]
CBM13 (1): LRS73_14805 [UHC13863.1]
CBM48+GH13 (4): LRS73_31150 (GlgX) [UHC19326.1]; LRS73_04695 (GlgB) [UHC18936.1]; LRS73_23755 (GlgX) [UHC19148.1]; LRS73_04675 (TreZ) [UHC17202.1]
CBM50 (3): LRS73_15870 [UHC14057.1]; LRS73_07080 [UHC17632.1]; LRS73_13895 [UHC18846.1]

The entry described above is Methylobacterium currus TP-3.